Upstream protein: Ppm1a
Organism: Rattus norvegicus (translated from human by orthology)
Modification: phosphorylation
Evidence: text mining, prediction, high-throughput screens or automatic expansion of pathway diagrams; not curated as such by hand; the effect may be indirect

Proteins and sites reported downstream:
1. Prkaa1: Thr183 [Reactome]
2. Prkaa2: Thr172 [Reactome]
3. Smad1: Ser466 [NCI-PID; PMID 16931515]; Ser468 [NCI-PID; PMID 16931515]
4. Smad2: Ser465 [NCI-PID; PMID 16751101]; Ser467 [NCI-PID; PMID 16751101]
5. Smad3: Ser423 [NCI-PID; PMID 16751101]; Ser425 [NCI-PID; PMID 16751101]
6. Smad5: Ser463 [NCI-PID; PMID 16931515]; Ser465 [NCI-PID; PMID 16931515]
7. Smad9: Ser432 [NCI-PID; PMID 16931515]; Ser434 [NCI-PID; PMID 16931515]